# Terpenoid backbone biosynthesis - Agrobacterium radiobacter
KEGG pathway arai00900
Organism: Agrobacterium radiobacter (Prokaryotes > Bacteria > Alphaproteobacteria > Agrobacterium)
Projected from a reference pathway through KEGG orthologs, so not all of it need apply to this organism.
Only part of this genome's gene assignments is listed here.
Class: Metabolism > Metabolism of terpenoids and polyketides

Terpenoids, also known as isoprenoids, are a large class of natural products consisting of isoprene (C5) units. There are two biosynthetic pathways, the mevalonate pathway and the non-mevalonate pathway or the MEP/DOXP pathway, for the terpenoid building blocks: isopentenyl diphosphate (IPP) and dimethylallyl diphosphate (DMAPP). The action of prenyltransferases then generates higher-order building blocks: geranyl diphosphate (GPP), farsenyl diphosphate (FPP), and geranylgeranyl diphosphate (GGPP), which are the precursors of monoterpenoids (C10), sesquiterpenoids (C15), and diterpenoids (C20), respectively. Condensation of these building blocks gives rise to the precursors of sterols (C30) and carotenoids (C40). The MEP/DOXP pathway is absent in higher animals and fungi, but in green plants the MEP/DOXP and mevalonate pathways co-exist in separate cellular compartments. The MEP/DOXP pathway, operating in the plastids, is responsible for the formation of essential oil monoterpenes and linalyl acetate, some sesquiterpenes, diterpenes, and carotenoids and phytol. The mevalonate pathway, operating in the cytosol, gives rise to triterpenes, sterols, and most sesquiterpenes.

Reactions:
- 1-Deoxy-D-xylulose 5-phosphate => 2-C-Methyl-D-erythritol 4-phosphate. 2-C-Methyl-D-erythritol 4-phosphate + NADP+ <=> 1-Deoxy-D-xylulose 5-phosphate + NADPH + H+ (R05688, EC 1.1.1.267). Catalysed by 1-deoxy-D-xylulose-5-phosphate reductoisomerase: dxr (ACN9MK_11480).
- 2-C-Methyl-D-erythritol 2,4-cyclodiphosphate => 1-Hydroxy-2-methyl-2-butenyl 4-diphosphate. 2-C-Methyl-D-erythritol 2,4-cyclodiphosphate + 2 Reduced ferredoxin <=> 1-Hydroxy-2-methyl-2-butenyl 4-diphosphate + H2O + 2 Oxidized ferredoxin (R08689, EC 1.17.7.1). Catalysed by (E)-4-hydroxy-3-methylbut-2-enyl-diphosphate synthase: ispG (ACN9MK_12040).
- 2-C-Methyl-D-erythritol 2,4-cyclodiphosphate => 1-Hydroxy-2-methyl-2-butenyl 4-diphosphate. 1-Hydroxy-2-methyl-2-butenyl 4-diphosphate + H2O + Oxidized flavodoxin <=> 2-C-Methyl-D-erythritol 2,4-cyclodiphosphate + Reduced flavodoxin (R10859, EC 1.17.7.3). Catalysed by (E)-4-hydroxy-3-methylbut-2-enyl-diphosphate synthase: ispG.
